Taurine biosynthesis in Oryzias melastigma

Class: Organosulfur biosynthesis. Proteins placed by automatic annotation (unreviewed entries).

Sub-pathway: hypotaurine from L-cysteine
Step 1 of 2: cysteine dioxygenase (EC 1.13.11.20). Genes: ENSOMEG00000019463.1 (A0A3B3CJI0)
  L-cysteine + O2 = 3-sulfino-L-alanine + H(+) [RHEA:20441]
